# Cep290
Organism: Rattus norvegicus (translated from human by orthology)
Evidence: text mining, prediction, high-throughput screens or automatic expansion of pathway diagrams; not curated as such by hand
Identifier: A0A0G2K929

Text-mined or predicted regulation:
Transcription factors without a cited paper, each regulates transcription of Cep290: A0A8I5ZMQ8, E2f4, Egr1, Gata3, Hnf4a, Mitf, Tfap2c, Zfp263 [PAZAR, DoRothEA confidence D]; A6IQQ6, A6IYS9 [ReMap, DoRothEA confidence D]; Ets1 [ENCODE-proximal, PAZAR, DoRothEA confidence D]; Foxp1 [JASPAR, PAZAR, DoRothEA confidence C]; Six5 [ENCODE-proximal]